Protein ubiquitination in Coccomyxa subellipsoidea C-169

Class: Protein modification. Proteins placed by automatic annotation (unreviewed entries).

Member: peptidylprolyl isomerase (EC 5.2.1.8). Genes: COCSUDRAFT_59621 (I0YL67)
  [protein]-peptidylproline (omega=180) = [protein]-peptidylproline (omega=0) [RHEA:16237]
Other members. Genes: COCSUDRAFT_25989 (I0YL39), COCSUDRAFT_48964 (I0YM71), COCSUDRAFT_58120 (I0YNB5), COCSUDRAFT_58199 (I0YNJ4), COCSUDRAFT_57105 (I0YS24), COCSUDRAFT_83518 (I0YSC5), COCSUDRAFT_66948 (I0YT51), COCSUDRAFT_48053 (I0YUL6), COCSUDRAFT_55943 (I0YV28), COCSUDRAFT_53589 (I0YW08), COCSUDRAFT_15698 (I0YXC3), COCSUDRAFT_9882 (I0YXC4), COCSUDRAFT_15848 (I0YXC5), COCSUDRAFT_63467 (I0YXH1), COCSUDRAFT_41599 (I0YY59), COCSUDRAFT_47387 (I0YZ48), COCSUDRAFT_66038 (I0YZ51), COCSUDRAFT_65776 (I0Z0J5), COCSUDRAFT_14600 (I0Z0W9), COCSUDRAFT_83685 (I0Z162), COCSUDRAFT_65351 (I0Z1A7), COCSUDRAFT_65478 (I0Z216), COCSUDRAFT_23114 (I0Z2S6), COCSUDRAFT_52757 (I0Z366), COCSUDRAFT_40629 (I0Z3Z0), COCSUDRAFT_61587 (I0Z3Z9), COCSUDRAFT_64807 (I0Z513), COCSUDRAFT_60813 (I0Z582), COCSUDRAFT_35053 (I0Z6W8), COCSUDRAFT_46084 (I0Z710), COCSUDRAFT_39880 (I0Z8G0), COCSUDRAFT_26526 (I0Z8R7), COCSUDRAFT_55295 (I0Z9F6)
